Organism: Arabis alpina
Source: PlantRegMap
Method: promoter scan with the factor's binding motif, no further support

Genes with the motif in their promoter (908):
AALP_AAs68934U000300, AALP_AA3G262100, AALP_AA2G201800, AALP_AA3G167400, AALP_AA1G263400, AALP_AA3G189000, AALP_AA5G044400, AALP_AA3G188900, AALP_AA5G124000, AALP_AA1G236500, AALP_AA4G249500, AALP_AA8G174400, AALP_AA6G173100, AALP_AA2G035600, AALP_AA8G465800, AALP_AA7G145900, AALP_AA8G488800, AALP_AAs42556U000400, AALP_AAs52928U000500, AALP_AAs43732U000100, AALP_AA8G330900, AALP_AA7G083900, AALP_AA2G188600, AALP_AA8G427600, AALP_AAs49824U000100,
AALP_AAs56906U000100, AALP_AA3G242400, AALP_AA6G320400, AALP_AA1G328700, AALP_AA4G207900, AALP_AA4G209000, AALP_AA6G099000, AALP_AA8G454400, AALP_AA3G309100, AALP_AA5G032200, AALP_AA2G113800, AALP_AA2G032000, AALP_AA1G175400, AALP_AAs48501U000300, AALP_AA1G320900, AALP_AA8G237600, AALP_AA3G003500, AALP_AAs43032U000100, AALP_AA8G210300, AALP_AA3G106100, AALP_AA5G111300, AALP_AA5G100300, AALP_AA7G141500, AALP_AA4G173400, AALP_AAs40498U000900,
AALP_AA5G106200, AALP_AA1G105300, AALP_AA1G090200, AALP_AA3G008400, AALP_AA6G265300, AALP_AA7G108900, AALP_AA6G181200, AALP_AAs41607U000100, AALP_AA6G348800, AALP_AA8G220100, AALP_AA5G008500, AALP_AAs42001U000100, AALP_AA1G287200, AALP_AA2G003800, AALP_AA5G133400, AALP_AA6G312300, AALP_AA2G255200, AALP_AA3G216100, AALP_AAs69275U000100, PFK, AALP_AAs44880U000200, AALP_AAs53775U000200, AALP_AAs72757U000200, AALP_AA6G299900, AALP_AA1G091900,
AALP_AA1G222300, AALP_AA6G317600, AALP_AAs42705U000100, AALP_AA5G195000, AALP_AA4G012200, AALP_AA6G314500, AALP_AA3G292600, AALP_AAs54771U000100, AALP_AA6G212000, AALP_AA6G104900, AALP_AAs64732U000100, AALP_AA8G263000, AALP_AA1G123200, AALP_AA7G149200, AALP_AAs62636U000100, AALP_AAs58574U000700, AALP_AA7G133100, AALP_AA1G093400, AALP_AAs67670U000200, AALP_AA3G001100, AALP_AA7G033500, AALP_AA8G049000, AALP_AA4G135200, AALP_AA7G143000, AALP_AA6G285400,
AALP_AA3G242600, AALP_AA4G145500, AALP_AAs39993U000300, AALP_AAs57597U000300, AALP_AA4G081200, AALP_AA8G236700, AALP_AAs69211U000100, AALP_AA6G181700, AALP_AA4G151100, AALP_AAs63807U000400, AALP_AA1G123700, AALP_AA3G327800, AALP_AA2G090900, AALP_AA1G128000, AALP_AA1G324300, AALP_AA4G015400, AALP_AA5G004000, AALP_AA1G057600, AALP_AA1G217200, AALP_AA3G199700, AALP_AA7G087600, AALP_AA7G132600, AALP_AA3G073600, AALP_AA4G181900, AALP_AA5G239300,
AALP_AA3G282600, AALP_AA1G136600, AALP_AA1G242500, AALP_AA7G109700, AALP_AA8G405600, AALP_AA8G395900, AALP_AAs62195U000100, AALP_AA7G189400, AALP_AA6G242500, AALP_AA3G252900, AALP_AA6G119200, AALP_AA7G277100, AALP_AAs72951U000400, AALP_AA6G333500, AALP_AA3G003300, AALP_AA8G342200, AALP_AA3G173900, AALP_AAs42556U000800, AALP_AAs67536U000100, AALP_AA8G401700, AALP_AA4G238500, AALP_AA7G180200, AALP_AA3G229400, AALP_AA1G130900, AALP_AA7G124700,
AALP_AA6G214500, AALP_AA6G341900, AALP_AA8G096000, AALP_AA8G361900, AALP_AA3G070200, AALP_AA8G298200, AALP_AA1G189900, AALP_AA7G139100, AALP_AA6G116500, AALP_AA1G057700, AALP_AAs49446U000100, AALP_AA7G018500, AALP_AA5G050300, AALP_AA8G439200, AALP_AA1G342800, AALP_AA6G014900, AALP_AA8G431400, AALP_AA1G264700, AALP_AA7G057900, AALP_AA6G233600, AALP_AA1G052900, AALP_AAs39044U000100, AALP_AA3G160600, AALP_AAs51733U000100, AALP_AA7G047300,
AALP_AA3G072700, AALP_AA8G048900, AALP_AA3G142900, AALP_AA5G156200, AALP_AA3G297300, AALP_AA5G168100, AALP_AA2G247900, AALP_AAs68695U000300, AALP_AA2G071800, AALP_AA6G052300, AALP_AAs59053U000100, AALP_AAs48164U000100, AALP_AA1G038400, AALP_AA2G109300, AALP_AA1G315700, AALP_AA4G203200, AALP_AA7G025500, AALP_AAs63292U000100, AALP_AA7G071700, AALP_AA4G270700, AALP_AA8G297600, AALP_AA8G014800, AALP_AAs69884U000100, AALP_AA5G137300, AALP_AA6G188600,
AALP_AA4G153300, AALP_AAs57408U000300, AALP_AA8G294100, AALP_AA8G447900, AALP_AA5G265900, AALP_AA3G333600, AALP_AA7G043400, AALP_AA8G362300, AALP_AA5G067000, AALP_AA7G132100, AALP_AAs63141U000100, AALP_AAs74350U000100, AALP_AAs66813U000100, AALP_AA3G070700, AALP_AAs55578U000200, AALP_AA1G048300, AALP_AA7G172500, AALP_AA7G046200, AALP_AA6G354000, AALP_AA6G342100, AALP_AAs69811U000200, AALP_AA8G258300, AALP_AA7G242700, AALP_AA7G200700, AALP_AA5G030000,
AALP_AA1G021500, AALP_AA6G092800, AALP_AA8G194200, AALP_AA4G186600, AALP_AAs55428U000300, AALP_AA1G009700, AALP_AA5G199700, AALP_AA2G059400, AALP_AA8G082400, AALP_AA4G145400, AALP_AA3G266300, AALP_AA5G090300, AALP_AA4G073800, AALP_AA2G038400, AALP_AA8G150600, AALP_AA8G271300, AALP_AA7G055600, AALP_AA5G046400, AALP_AAs49362U000300, AALP_AAs68684U000100, AALP_AAs63068U000100, AALP_AA8G165400, AALP_AA6G031000, AALP_AA2G235400, AALP_AA3G286800,
AALP_AA1G275100, AALP_AA1G026900, AALP_AA8G280300, AALP_AA2G110700, AALP_AA2G046200, AALP_AA2G105400, AALP_AA6G216800, AALP_AA3G355200, AALP_AA6G137500, AALP_AA5G168900, AALP_AA4G151900, AALP_AA1G304400, AALP_AA4G159000, AALP_AA1G159500, AALP_AA7G165900, AALP_AA8G455600, AALP_AA3G153100, AALP_AA1G206300, AALP_AA6G213500, AALP_AAs48226U000100, AALP_AAs48907U000100, AALP_AA3G318500, AALP_AA2G063000, AALP_AA8G030900, AALP_AA3G080300,
AALP_AA2G219100, AALP_AA4G047100, AALP_AA5G287500, AALP_AAs50850U000100, AALP_AAs67875U000300, AALP_AAs63807U000100, AALP_AA5G211400, AALP_AA6G217800, AALP_AA3G024000, AALP_AA8G149000, AALP_AA2G047700, AALP_AA7G240800, AALP_AA7G088300, AALP_AA7G247300, AALP_AAs40485U000100, AALP_AA8G266800, AALP_AA3G068000, AALP_AA6G247300, AALP_AAs67539U000100, AALP_AA2G050500, AALP_AA1G335500, AALP_AA5G249400, AALP_AA4G261100, AALP_AA2G236200, AALP_AA7G116700,
AALP_AA6G126300, AALP_AA1G165800, AALP_AA8G209800, AALP_AA3G305100, AALP_AAs55026U000500, AALP_AA2G040700, AALP_AA8G197000, AALP_AA8G290800, AALP_AA1G019800, AALP_AA1G150200, AALP_AAs72936U000100, AALP_AAs72314U000200, AALP_AAs63887U000100, AALP_AA1G324400, AALP_AAs55472U000100, AALP_AAs46587U000100, AALP_AA7G243400, AALP_AA2G105100, AALP_AA2G065500, AALP_AA6G087400, AALP_AA8G267900, AALP_AA7G179900, AALP_AA8G237700, AALP_AAs63728U000100, AALP_AA5G140400,
AALP_AA8G163800, AALP_AA7G133600, AALP_AA3G226900, AALP_AA6G198900, AALP_AA6G041000, AALP_AA5G257100, AALP_AAs73359U000200, AALP_AA3G147200, AALP_AAs48236U000200, AALP_AA8G150000, AALP_AA2G019600, AALP_AA1G180400, AALP_AA3G365800, AALP_AA4G064300, AALP_AA4G207200, AALP_AA4G232900, AALP_AA5G265500, AALP_AA4G052200, AALP_AA3G343400, AALP_AA1G181200, AALP_AAs42226U000300, AALP_AA1G160700, AALP_AA6G095700, AALP_AA5G008300, AALP_AA4G103800,
AALP_AAs74096U000300, AALP_AA3G152200, AALP_AA8G396000, AALP_AA4G162400, AALP_AA8G165300, AALP_AA6G241100, AALP_AA3G361200, AALP_AA5G057500, AALP_AA7G018800, AALP_AA8G281500, AALP_AA3G129200, AALP_AA8G144200, AALP_AA2G225600, AALP_AAs67825U000100, AALP_AA7G066900, AALP_AA8G265700, AALP_AA3G291000, AALP_AA6G197000, AALP_AA6G131500, AALP_AAs73115U000100, AALP_AA6G297900, AALP_AA6G113300, AALP_AA3G102700, AALP_AAs64104U000600, AALP_AA7G138600,
AALP_AA8G082300, AALP_AA5G192000, AALP_AA6G192600, AALP_AA5G130000, AALP_AA8G360000, AALP_AA8G206800, AALP_AAs74222U000100, AALP_AAs44858U000300, AALP_AA5G257200, AALP_AA2G030400, AALP_AA8G189300, AALP_AA3G330400, AALP_AA2G052300, AALP_AA6G186900, AALP_AA7G090400, AALP_AAs61703U000100, AALP_AA6G342000, AALP_AAs72716U000200, AALP_AA4G045200, AALP_AAs72564U000100, AALP_AA6G038100, AALP_AA6G067000, AALP_AA5G272700, AALP_AAs68615U000100, AALP_AA3G142800,
AALP_AA1G210200, AALP_AA3G286900, AALP_AA8G412800, AALP_AA8G127000, AALP_AA3G355300, AALP_AAs66164U000100, AALP_AA7G148800, AALP_AAs67006U000100, AALP_AA8G235900, AALP_AA5G168800, AALP_AA7G126000, AALP_AA7G278600, AALP_AA6G172500, AALP_AA8G014300, AALP_AA6G186100, AALP_AA4G018300, AALP_AA5G024900, AALP_AA6G012600, AALP_AA7G243500, AALP_AA7G111100, AALP_AA6G222900, AALP_AA1G271200, AALP_AA6G180500, AALP_AA6G228400, AALP_AA5G289400,
AALP_AA5G115400, LIP1, AALP_AA8G473900, AALP_AA8G291600, AALP_AA7G223900, AALP_AA5G229100, AALP_AA7G076100, AALP_AA6G012700, AALP_AA2G242100, AALP_AA1G071100, AALP_AA2G230200, AALP_AA1G228400, AALP_AA8G087200, AALP_AA6G253000, AALP_AAs45876U000100, AALP_AAs39140U000200, AALP_AA5G035600, AALP_AAs60522U000100, AALP_AAs40117U000100, AALP_AA1G111400, AALP_AA8G186900, AALP_AAs48252U001600, AALP_AA3G290900, AALP_AA1G301200, AALP_AA7G034400,
AALP_AA5G128400, AALP_AA7G061700, AALP_AAs51720U000700, AALP_AA1G205600, AALP_AAs54686U000400, AALP_AA6G121600, AALP_AA5G157700, AALP_AA8G412700, AALP_AA3G014500, AALP_AA4G075300, AALP_AA8G335600, AALP_AA5G060500, AALP_AA8G224400, AALP_AAs56774U000300, AALP_AA4G074000, AALP_AA3G221200, AALP_AA3G237000, AALP_AA8G310900, AALP_AA8G421300, AALP_AA2G039900, AALP_AAs49767U000400, AALP_AAs48252U000900, AALP_AA8G492300, AALP_AA1G318900, AALP_AA5G150400,
AALP_AA8G033000, AALP_AA8G025400, AALP_AA6G170900, AALP_AA1G191700, AALP_AAs65441U000200, AALP_AA6G239300, AALP_AA5G093000, AALP_AA8G020200, AALP_AA8G380800, AALP_AA2G253700, AALP_AA3G307400, AALP_AA2G225500, AALP_AA3G043300, AALP_AA4G106900, AALP_AA1G225100, AALP_AA7G180100, AALP_AA1G211000, AALP_AA2G142400, AALP_AA3G022600, AALP_AA2G047000, AALP_AA7G229300, AALP_AAs62200U000100, AALP_AA1G307200, AALP_AAs65095U000200, AALP_AA8G260700,
AALP_AAs41740U000200, AALP_AAs57408U000100, AALP_AA5G248500, AALP_AA2G078600, AALP_AA5G093200, AALP_AA2G083700, AALP_AA7G101800, AALP_AA8G087100, AALP_AA1G055900, AALP_AA5G011000, AALP_AA8G492500, AALP_AA2G060100, AALP_AA8G043800, AALP_AA7G038400, AALP_AA8G010800, AALP_AAs64964U000100, AALP_AA3G276900, AALP_AA6G150700, AALP_AA8G194300, AALP_AA6G211400, AALP_AA7G047200, AALP_AAs71109U000200, AALP_AA6G297100, AALP_AA6G278500, AALP_AAs62920U000700,
AALP_AA3G098000, AALP_AAs69127U000100, AALP_AA2G078500, AALP_AA1G074000, AALP_AA7G148200, AALP_AA6G156800, AALP_AA3G367300, AALP_AAs42226U000400, AALP_AA1G180300, AALP_AA2G120100, AALP_AA7G181000, AALP_AA6G068600, AALP_AA8G037000, AALP_AAs55400U000100, AALP_AA3G110400, AALP_AA5G129900, AALP_AA6G250400, AALP_AA8G484300, AALP_AA8G055800, AALP_AA6G222800, AALP_AA8G025500, AALP_AAs45037U000200, AALP_AA8G347600, AALP_AA8G306300, AALP_AAs68418U000100,
AALP_AA8G191800, AALP_AAs70636U000300, AALP_AA3G231100, AALP_AA6G035100, AALP_AA7G135200, AALP_AA7G071500, AALP_AA1G030400, AALP_AA8G300500, AALP_AA8G146300, AALP_AA2G033800, AALP_AA7G132700, AALP_AA7G219300, AALP_AA3G147500, AALP_AAs68745U000100, AALP_AA5G090400, AALP_AA3G115200, AALP_AA6G259900, AALP_AAs60678U000100, AALP_AA2G000100, AALP_AA5G157900, AALP_AA1G279500, AALP_AA5G065500, AALP_AA7G152700, AALP_AA2G121500, AALP_AA1G022800,
AALP_AAs56274U000100, AALP_AA4G268800, AALP_AAs68934U000200, AALP_AA1G058000, AALP_AA8G025600, AALP_AA7G125900, AALP_AA4G095200, AALP_AA8G104500, AALP_AA8G340300, AALP_AAs67984U000100, AALP_AAs48252U001000, AALP_AA6G203800, AALP_AA4G207300, AALP_AAs60231U000100, AALP_AA4G193000, AALP_AA8G118900, AALP_AA4G121300, AALP_AA4G142900, AALP_AA2G025100, AALP_AAs67339U000100, AALP_AA8G159300, AALP_AAs71535U000500, AALP_AA1G225400, AALP_AA3G282400, AALP_AA7G082900,
AALP_AA5G071300, AALP_AA8G187500, AALP_AA6G241000, AALP_AA4G064200, AALP_AA2G132100, AALP_AA4G211400, AALP_AA6G229500, AALP_AA2G128400, AALP_AAs43319U000100, AALP_AA5G164000, AALP_AA4G153200, AALP_AA7G223200, AALP_AA7G204400, AALP_AA8G444500, AALP_AA1G093100, AALP_AA8G176300, AALP_AA3G283200, AALP_AAs67613U000100, AALP_AA6G308500, AALP_AA7G181600, AALP_AAs55890U000100, AALP_AAs65529U000300, AALP_AA8G296300, AALP_AA3G058500, AALP_AAs49101U000200,
AALP_AA8G317900, AALP_AA2G235700, AALP_AA3G300100, AALP_AA6G301400, AALP_AA8G492600, AALP_AA6G297800, AALP_AA7G137800, AALP_AAs72841U000200, AALP_AA1G339500, AALP_AA7G093200, AALP_AA6G158700, AALP_AA2G065600, AALP_AA3G352200, AALP_AA4G108800, AALP_AA1G178600, AALP_AA1G273300, AALP_AA7G056200, AALP_AA6G129000, AALP_AAs43706U000100, AALP_AA5G148000, AALP_AAs56513U000200, AALP_AA2G254900, AALP_AAs60231U000200, AALP_AA2G101300, AALP_AAs73427U000100,
AALP_AA2G184200, AALP_AA8G249800, AALP_AAs61386U000100, AALP_AA6G168100, AALP_AA5G062000, AALP_AA8G041700, AALP_AAs43195U000100, AALP_AA2G145700, AALP_AA3G059000, AALP_AA6G336600, AALP_AA8G369400, AALP_AA6G355000, AALP_AA3G271500, AALP_AA6G280400, AALP_AAs44455U000100, AALP_AA5G018100, AALP_AA5G049900, AALP_AA1G127200, AALP_AA7G107400, AALP_AA5G290500, AALP_AA7G070100, AALP_AAs45969U000100, AALP_AA6G184000, AALP_AAs70527U000200, AALP_AAs48356U000100,
AALP_AA6G105300, AALP_AA7G127600, AALP_AA3G344200, AALP_AAs40836U000100, AALP_AA8G491200, AALP_AA8G454100, AALP_AA7G127500, AALP_AAs65095U000100, AALP_AA7G205300, AALP_AA2G071900, AALP_AA1G123800, AALP_AAs39075U000100, AALP_AA7G227100, AALP_AA8G503100, AALP_AA3G197000, AALP_AA5G019800, AALP_AA2G092700, AALP_AA2G066000, AALP_AA4G207800, AALP_AA7G241200, AALP_AA5G004100, AALP_AAs53979U000100, AALP_AA5G093300, AALP_AA4G058800, AALP_AA1G192600,
AALP_AA5G154500, AALP_AA3G293000, AALP_AA2G045000, AALP_AA6G333700, AALP_AAs61025U000200, AALP_AA6G072900, AALP_AA7G228700, AALP_AA3G247400, AALP_AAs60715U001000, AALP_AA3G204500, AALP_AA1G124600, AALP_AA4G262900, AALP_AA8G488900, AALP_AAs43675U000200, AALP_AA6G022700, AALP_AA3G126500, AALP_AA2G208000, AALP_AA4G150400, AALP_AA1G311400, AALP_AA4G252200, AALP_AA1G053300, AALP_AA1G284800, AALP_AA8G297800, AALP_AA7G132500, AALP_AA6G246400,
AALP_AA1G209200, AALP_AA1G315300, AALP_AA8G492700, AALP_AA5G285100, AALP_AA8G326100, AALP_AA4G076100, AALP_AA5G273100, AALP_AA7G145700, AALP_AA3G233800, AALP_AA4G209400, AALP_AA8G284800, AALP_AA1G298800, AALP_AA6G039900, AALP_AA5G093600, AALP_AAs50430U000100, AALP_AA4G170200, AALP_AA8G342300, AALP_AA7G175500, AALP_AA1G337400, AALP_AAs65882U000100, AALP_AA3G313100, AALP_AA6G097600, AALP_AA8G251100, AALP_AA8G424000, AALP_AA6G331800,
AALP_AAs71119U000100, AALP_AA1G276800, AALP_AA1G315100, AALP_AA5G285000, AALP_AAs71350U000100, AALP_AAs46602U000100, AALP_AAs39947U000100, AALP_AA2G128100, AALP_AA1G316700, AALP_AA8G362500, AALP_AA4G268500, AALP_AA8G138300, AALP_AA3G167300, AALP_AA2G181600, AALP_AA3G206300, AALP_AA2G102900, AALP_AAs68437U000400, AALP_AAs70435U000200, AALP_AA5G112800, AALP_AA2G092600, AALP_AA1G187700, AALP_AA2G213200, AALP_AA1G109800, AALP_AA8G361800, AALP_AA4G085700,
AALP_AA4G089900, AALP_AA4G135700, AALP_AAs47721U000100, AALP_AA8G447800, AALP_AA8G407900, AALP_AA3G031200, AALP_AA2G072500, AALP_AAs57609U000300, AALP_AA8G020900, AALP_AAs63887U000200, AALP_AAs50850U000300, AALP_AA8G106100, AALP_AA7G098400, AALP_AA2G156800, AALP_AAs52520U000200, AALP_AA8G209100, AALP_AA4G162300, AALP_AA3G333100, AALP_AA7G208300, AALP_AA3G377000, AALP_AA5G212900, AALP_AA3G164300, AALP_AA3G242300, AALP_AA5G225600, AALP_AA7G217500,
AALP_AA1G277600, AALP_AA2G057800, AALP_AA4G064000, AALP_AA7G019000, AALP_AAs52075U000100, AALP_AAs73658U000300, AALP_AA3G335800, AALP_AA3G218900, AALP_AA2G144600, AALP_AA8G496900, AALP_AA6G052200, AALP_AA2G039800, AALP_AAs62920U000300, AALP_AA2G019700, AALP_AA8G249200, AALP_AA8G256500, AALP_AA7G152400, AALP_AAs67164U000100, AALP_AA6G132200, AALP_AA8G184300, AALP_AA5G103900, AALP_AA8G385100, AALP_AA5G135500, AALP_AA3G014400, AALP_AA7G005800,
AALP_AA8G157000, AALP_AA4G063800, AALP_AA7G267800, AALP_AA6G042000, AALP_AA7G237700, AALP_AA2G008800, AALP_AA5G054600, AALP_AA3G107100, AALP_AA3G005700, AALP_AA3G250400, AALP_AA7G028900, AALP_AAs73729U000100, AALP_AAs51708U000100, AALP_AAs48506U000100, AALP_AA4G192900, AALP_AA8G360600, AALP_AA7G219700, AALP_AA4G117000, AALP_AA8G456200, AALP_AA7G053100, AALP_AA1G019900, AALP_AA8G184400, AALP_AA8G512600, AALP_AA5G191100, AALP_AA1G290500,
AALP_AA6G080700, AALP_AA8G322500, AALP_AA6G222600, AALP_AA2G125400, AALP_AA3G218800, AALP_AA4G213200, AALP_AA1G135500, AALP_AA3G322700, AALP_AA3G177700, AALP_AAs40209U000100, AALP_AA1G284700, AALP_AA1G204700, AALP_AA1G204800, AALP_AAs55428U000400, AALP_AAs50312U000200, AALP_AAs62140U000300, AALP_AA6G269000, AALP_AAs52007U000200, AALP_AA8G316800, AALP_AAs51542U000100, AALP_AA5G046300, AALP_AAs54424U000300, AALP_AA4G097100, AALP_AA2G143300, AALP_AA2G062500,
AALP_AA1G335300, AALP_AA3G276600, AALP_AA8G144000, AALP_AAs40836U000300, AALP_AAs74122U000100, AALP_AA8G035800, AALP_AAs53541U000100, AALP_AA1G166900, AALP_AAs62112U000300, AALP_AA5G110200, AALP_AA6G092100, AALP_AAs42668U000200, AALP_AA8G011300, AALP_AA4G149900, AALP_AA8G201400, AALP_AA1G072800, AALP_AA8G362000, AALP_AA8G200900, AALP_AA6G223400, AALP_AA8G191200, AALP_AA1G115500, AALP_AA6G269800, AALP_AAs62020U000100, AALP_AA7G162600, AALP_AA7G103700,
AALP_AA6G150800, AALP_AA8G246000, AALP_AA2G242200, AALP_AA4G234200, AALP_AA6G300000, AALP_AA6G099400, AALP_AA6G312700, AALP_AA5G139700

Regulon: AALP_AA4G236900 targets
